Xylene degradation - Roseovarius mucosus
KEGG pathway rmm00622
Organism: Roseovarius mucosus (Prokaryotes > Bacteria > Alphaproteobacteria > Roseovarius)
Derived from the reference map by orthology, which does not show that the pathway is active here.
Only part of this genome's gene assignments is listed here.
Class: Metabolism > Xenobiotics biodegradation and metabolism

Benzoate degradation, benzoate => catechol / methylbenzoate => methylcatechol (module M00551, complete in this genome)
(1) Benzoate => (1R,6S)-1,6-Dihydroxycyclohexa-2,4-diene-1-carboxylate. Benzoate + NADH + H+ + Oxygen <=> (1R,6S)-1,6-Dihydroxycyclohexa-2,4-diene-1-carboxylate + NAD+ (R05621, EC 1.14.12.10). Catalysed by benzoate/toluate 1,2-dioxygenase subunit alpha: cbdA (ROSMUCSMR3_03739); benzoate/toluate 1,2-dioxygenase subunit beta: cbdB (ROSMUCSMR3_03738); benzoate/toluate 1,2-dioxygenase reductase component: benC (ROSMUCSMR3_03737).
(2) (1R,6S)-1,6-Dihydroxycyclohexa-2,4-diene-1-carboxylate => Catechol. (1R,6S)-1,6-Dihydroxycyclohexa-2,4-diene-1-carboxylate + NAD+ <=> Catechol + NADH + CO2 + H+ (R00813, EC 1.3.1.25). Catalysed by dihydroxycyclohexadiene carboxylate dehydrogenase: lvr (ROSMUCSMR3_03736).
(3) New starting compound: Toluate => cis-1,2-Dihydroxy-4-methylcyclohexa-3,5-diene-1-carboxylate. Toluate + Oxygen + NADH + H+ <=> cis-1,2-Dihydroxy-4-methylcyclohexa-3,5-diene-1-carboxylate + NAD+ (R05290, EC 1.14.12.-). Catalysed by benzoate/toluate 1,2-dioxygenase subunit alpha: cbdA; benzoate/toluate 1,2-dioxygenase subunit beta: cbdB; benzoate/toluate 1,2-dioxygenase reductase component: benC.
(4) cis-1,2-Dihydroxy-4-methylcyclohexa-3,5-diene-1-carboxylate => 4-Methylcatechol. cis-1,2-Dihydroxy-4-methylcyclohexa-3,5-diene-1-carboxylate + NAD+ <=> 4-Methylcatechol + CO2 + NADH + H+ (R05292, EC 1.3.1.67). Catalysed by dihydroxycyclohexadiene carboxylate dehydrogenase: lvr.
(5) New starting compound: o-Toluate => 1,2-Dihydroxy-6-methylcyclohexa-3,5-dienecarboxylate. o-Toluate + Oxygen + NADH + H+ <=> 1,2-Dihydroxy-6-methylcyclohexa-3,5-dienecarboxylate + NAD+ (R05428, EC 1.14.12.-). Catalysed by benzoate/toluate 1,2-dioxygenase subunit alpha: cbdA; benzoate/toluate 1,2-dioxygenase subunit beta: cbdB; benzoate/toluate 1,2-dioxygenase reductase component: benC.
(6) 1,2-Dihydroxy-6-methylcyclohexa-3,5-dienecarboxylate => 2,3-Dihydroxytoluene. 1,2-Dihydroxy-6-methylcyclohexa-3,5-dienecarboxylate + NAD+ <=> 2,3-Dihydroxytoluene + NADH + CO2 + H+ (R05314, EC 1.3.1.68). Catalysed by dihydroxycyclohexadiene carboxylate dehydrogenase: lvr.
(7) New starting compound: m-Methylbenzoate => 1,6-Dihydroxy-5-methylcyclohexa-2,4-dienecarboxylate. m-Methylbenzoate + NADH + Oxygen + H+ <=> 1,6-Dihydroxy-5-methylcyclohexa-2,4-dienecarboxylate + NAD+ (R05665, EC 1.14.12.-). Catalysed by benzoate/toluate 1,2-dioxygenase subunit alpha: cbdA; benzoate/toluate 1,2-dioxygenase subunit beta: cbdB; benzoate/toluate 1,2-dioxygenase reductase component: benC.
(8) 1,6-Dihydroxy-5-methylcyclohexa-2,4-dienecarboxylate => 2,3-Dihydroxytoluene. 1,6-Dihydroxy-5-methylcyclohexa-2,4-dienecarboxylate + NAD+ <=> 2,3-Dihydroxytoluene + CO2 + NADH + H+ (R05309, EC 1.3.1.-). Catalysed by dihydroxycyclohexadiene carboxylate dehydrogenase: lvr.

Further reactions
- 2-Hydroxy-2,4-pentadienoate => 4-Hydroxy-2-oxopentanoate. 2-Hydroxy-2,4-pentadienoate + H2O <=> 4-Hydroxy-2-oxopentanoate (R02601, EC 4.2.1.80). Catalysed by 2-keto-4-pentenoate hydratase: ROSMUCSMR3_01941.
- 4-Methylcatechol => 2-Hydroxy-5-methyl-cis,cis-muconic semialdehyde. 4-Methylcatechol + Oxygen <=> 2-Hydroxy-5-methyl-cis,cis-muconic semialdehyde (R05295, EC 1.13.11.2). Catalysed by catechol 2,3-dioxygenase: catE (ROSMUCSMR3_02153).
- Toluate => cis-1,2-Dihydroxy-4-methylcyclohexa-3,5-diene-1-carboxylate. Toluate + Oxygen + NADPH + H+ <=> cis-1,2-Dihydroxy-4-methylcyclohexa-3,5-diene-1-carboxylate + NADP+ (R05291, EC 1.14.12.-). Catalysed by benzoate/toluate 1,2-dioxygenase subunit alpha: cbdA; benzoate/toluate 1,2-dioxygenase subunit beta: cbdB; benzoate/toluate 1,2-dioxygenase reductase component: benC.
- cis-1,2-Dihydroxy-4-methylcyclohexa-3,5-diene-1-carboxylate => 4-Methylcatechol. cis-1,2-Dihydroxy-4-methylcyclohexa-3,5-diene-1-carboxylate + NADP+ <=> 4-Methylcatechol + CO2 + NADPH + H+ (R05293, EC 1.3.1.67). Catalysed by dihydroxycyclohexadiene carboxylate dehydrogenase: lvr.
- 2,3-Dihydroxytoluene => 2-Hydroxy-6-keto-2,4-heptadienoate. 2,3-Dihydroxytoluene + Oxygen <=> 2-Hydroxy-6-keto-2,4-heptadienoate (R04089, EC 1.13.11.2). Catalysed by catechol 2,3-dioxygenase: catE.

Modules complete in this genome
- Benzoate degradation, benzoate => catechol / methylbenzoate => methylcatechol (M00551)
